One subsystem of 16bestgem Fucus serratus MALE, a genome-scale metabolic model of Fucus serratus: 5 reactions and 34 genes.

reaction | equation | compartment | EC | gene rule | PMID
1,2-diacylglycerol kinase (ambiguous) | ATP + a 1,2-diacyl-sn-glycerol -> H+ + a phosphatidate + ADP | cytosol | - | (F_serratus_M_contig497_14707_1) or (F_serratus_M_contig178_4852_1) or (F_serratus_M_contig614_16901_1) or (F_serratus_M_contig145_3187_1) or (F_serratus_M_contig1240_1846_1) or (F_serratus_M_contig833_19721_1) or (F_serratus_M_contig65_17473_1) or (F_serratus_M_contig375_11862_1) or (F_serratus_M_contig251_8014_1 and F_serratus_M_contig2053_6260_1 and F_serratus_M_contig156_3754_1) | -
CDP diglyceride pyrophosphorylase | CTP + a phosphatidate + H+ -> a CDP-diacylglycerol + diphosphate | cytosol | - | (F_serratus_M_contig3361_10768_1) or (F_serratus_M_contig1014_235_1) or (F_serratus_M_contig924_20640_1) or (F_serratus_M_contig1430_3093_1) or (F_serratus_M_contig1490_3376_1) or (F_serratus_M_contig1450_3207_1) or (F_serratus_M_contig3_9730_1) or (F_serratus_M_contig692_18025_1 and F_serratus_M_contig224_6987_1) or (F_serratus_M_contig3553_11390_1) | -
3-phosphatidyl-1'-glycerol-3'-phosphate synthase | a CDP-diacylglycerol + sn-glycerol 3-phosphate -> CMP + a phosphatidylglycerophosphate + H+ | cytosol | - | F_serratus_M_contig847_19851_1 | -
PGP phosphatase | a phosphatidylglycerophosphate + H2O -> a phosphatidylglycerol + phosphate | cytosol | - | (F_serratus_M_contig793_19227_1) or (F_serratus_M_contig95_20828_1) or (F_serratus_M_contig4306_13226_1 and F_serratus_M_contig421_13001_1) | -
UTP:alpha-D-glucose-1-phosphate uridylyltransferase | UTP + α-D-glucopyranose 1-phosphate + H+ <-> UDP-α-D-glucose + diphosphate | cytosol | - | (F_serratus_M_contig591_16459_1) or (F_serratus_M_contig634_17244_1) or (F_serratus_M_contig1361_2661_1) or (F_serratus_M_contig1371_2731_1) or (F_serratus_M_contig2817_9078_1) or (F_serratus_M_contig1361_2661_1 and F_serratus_M_contig1371_2731_1) or (F_serratus_M_contig206_6287_1) or (F_serratus_M_contig2622_8437_1) or (F_serratus_M_contig5_14773_1) | -

Genes: F_serratus_M_contig3361_10768_1, F_serratus_M_contig1014_235_1, F_serratus_M_contig924_20640_1, F_serratus_M_contig1430_3093_1, F_serratus_M_contig1490_3376_1, F_serratus_M_contig1450_3207_1, F_serratus_M_contig3_9730_1, F_serratus_M_contig692_18025_1, F_serratus_M_contig224_6987_1, F_serratus_M_contig3553_11390_1, F_serratus_M_contig497_14707_1, F_serratus_M_contig178_4852_1, F_serratus_M_contig614_16901_1, F_serratus_M_contig145_3187_1, F_serratus_M_contig1240_1846_1, F_serratus_M_contig833_19721_1, F_serratus_M_contig65_17473_1, F_serratus_M_contig375_11862_1, F_serratus_M_contig251_8014_1, F_serratus_M_contig2053_6260_1, F_serratus_M_contig156_3754_1, F_serratus_M_contig591_16459_1, F_serratus_M_contig634_17244_1, F_serratus_M_contig1361_2661_1, F_serratus_M_contig1371_2731_1, F_serratus_M_contig2817_9078_1, F_serratus_M_contig206_6287_1, F_serratus_M_contig2622_8437_1, F_serratus_M_contig5_14773_1, F_serratus_M_contig793_19227_1, F_serratus_M_contig95_20828_1, F_serratus_M_contig4306_13226_1, F_serratus_M_contig421_13001_1, F_serratus_M_contig847_19851_1

Subsystem: type I lipoteichoic acid biosynthesis (S. aureus)